Organism: Spirodela polyrhiza
Source: MapMan bin assignment (MapMan store resource 545)

Genes assigned to this bin (2):
- spipo0g0096600
- spipo5g0014500

MapMan bin: Protein translocation > mitochondrion > inner mitochondrion membrane TIM translocation system > accessory PAM module > chaperone component mtHSP70
Identifier: 23.2.2.6.2
Parent bin: Protein translocation > mitochondrion > inner mitochondrion membrane TIM translocation system > accessory PAM module
